Organism: Fervidicoccus fontis Kam940, genome GCF_000258425.1 (Crenarchaeota); 3 of 9 orthologous groups of one pathway present.

- SecY, Preprotein translocase subunit SecY (COG0201): FFONT_RS02445 (WP_148683548.1, 461 aa)
- Srp, Signal recognition particle GTPase Srp/Ffh (COG0541): FFONT_RS05530 (WP_014558252.1, 453 aa)
- FtsY, Signal recognition particle GTPase FtsY (COG0552): FFONT_RS06290 (WP_014558401.1, 307 aa)
Not found in this genome: SecA (COG0653), SecB (COG1952), SecE (COG0690), SecG (COG1314), YidC (COG0706), Oxa1 (COG1422)

Pathway or system: Sec pathway.
